Organism: Trichoderma longibrachiatum ATCC 18648. Proteins placed by automatic annotation (unreviewed entries).

Member: very-long-chain (3R)-3-hydroxyacyl-CoA dehydratase (EC 4.2.1.134). Genes: M440DRAFT_1323248 (A0A2T4CI74)
  a very-long-chain (3R)-3-hydroxyacyl-CoA = a very-long-chain (2E)-enoyl-CoA + H2O [RHEA:45812]
Member: very-long-chain 3-oxoacyl-CoA reductase (EC 1.1.1.330). Genes: M440DRAFT_1462722 (A0A2T4C5W9)
  a very-long-chain (3R)-3-hydroxyacyl-CoA + NADP(+) = a very-long-chain 3-oxoacyl-CoA + NADPH + H(+) [RHEA:48680]

Pathway: fatty acid biosynthesis (lipid metabolism) in Trichoderma longibrachiatum ATCC 18648.
